Organism: Medicago truncatula
Source: MapMan bin assignment (PLAZA 5.0)

Genes assigned to this bin (1):
- Medtr5g041910

MapMan bin: Photosynthesis > photophosphorylation > chlororespiration > NADH dehydrogenase-like (NDH) complex > lumen subcomplex L > component PnsL2/PQL1
Identifier: 1.1.8.1.4.2
Parent bin: Photosynthesis > photophosphorylation > chlororespiration > NADH dehydrogenase-like (NDH) complex > lumen subcomplex L
